# Glycolysis / Gluconeogenesis - Tuber melanosporum
KEGG pathway tml00010
Organism: Tuber melanosporum (Eukaryotes > Fungi > Ascomycetes > Pezizomycetes)
Genes are placed on KEGG's reference pathway by orthology. The organism may not use every step.
Class: Metabolism > Carbohydrate metabolism

Glycolysis is the process of converting glucose into pyruvate and generating small amounts of ATP (energy) and NADH (reducing power). It is a central pathway that produces important precursor metabolites: six-carbon compounds of glucose-6P and fructose-6P and three-carbon compounds of glycerone-P, glyceraldehyde-3P, glycerate-3P, phosphoenolpyruvate, and pyruvate. Acetyl-CoA, another important precursor metabolite, is produced by oxidative decarboxylation of pyruvate. When the enzyme genes of this pathway are examined in completely sequenced genomes, the reaction steps of three-carbon compounds from glycerone-P to pyruvate form a conserved core module, which is found in almost all organisms and which sometimes contains operon structures in bacterial genomes. Gluconeogenesis is a synthesis pathway of glucose from noncarbohydrate precursors. It is essentially a reversal of glycolysis with minor variations of alternative paths.

Glycolysis (Embden-Meyerhof pathway), glucose => pyruvate (module M00001, complete in this genome):
(1) alpha-D-Glucose => alpha-D-Glucose 6-phosphate. ATP + alpha-D-Glucose <=> ADP + alpha-D-Glucose 6-phosphate (R01786, EC 2.7.1.1). Catalysed by hexokinase: GSTUM_00006856001.
(2) alpha-D-Glucose 6-phosphate <=> D-Fructose 6-phosphate (R13199, EC 5.3.1.9). Catalysed by glucose-6-phosphate isomerase: GSTUM_00009036001.
(3) D-Fructose 6-phosphate => D-Fructose 1,6-bisphosphate. ATP + D-Fructose 6-phosphate <=> ADP + D-Fructose 1,6-bisphosphate (R00756, EC 2.7.1.11). Catalysed by 6-phosphofructokinase 1: GSTUM_00009355001.
(4) D-Fructose 1,6-bisphosphate <=> Glycerone phosphate + D-Glyceraldehyde 3-phosphate (R01068, EC 4.1.2.13). Catalysed by fructose-bisphosphate aldolase, class II: GSTUM_00001447001, GSTUM_00001593001.
(5) Glycerone phosphate <=> D-Glyceraldehyde 3-phosphate. D-Glyceraldehyde 3-phosphate <=> Glycerone phosphate (R01015, EC 5.3.1.1). Catalysed by triosephosphate isomerase (TIM): GSTUM_00001435001.
(6) D-Glyceraldehyde 3-phosphate <=> 3-Phospho-D-glyceroyl phosphate. D-Glyceraldehyde 3-phosphate + Orthophosphate + NAD+ <=> 3-Phospho-D-glyceroyl phosphate + NADH + H+ (R01061, EC 1.2.1.12). Catalysed by glyceraldehyde 3-phosphate dehydrogenase (phosphorylating): GSTUM_00001750001, GSTUM_00009426001.
(7) 3-Phospho-D-glyceroyl phosphate <=> 3-Phospho-D-glycerate. ATP + 3-Phospho-D-glycerate <=> ADP + 3-Phospho-D-glyceroyl phosphate (R01512, EC 2.7.2.3). Catalysed by phosphoglycerate kinase: GSTUM_00003252001.
(8) 3-Phospho-D-glycerate <=> 2-Phospho-D-glycerate. 2-Phospho-D-glycerate <=> 3-Phospho-D-glycerate (R01518, EC 5.4.2.12). Catalysed by 2,3-bisphosphoglycerate-independent phosphoglycerate mutase: GSTUM_00008020001.
(9) 2-Phospho-D-glycerate <=> Phosphoenolpyruvate. 2-Phospho-D-glycerate <=> Phosphoenolpyruvate + H2O (R00658, EC 4.2.1.11). Catalysed by enolase 1/2/3: GSTUM_00009058001.
(10) Phosphoenolpyruvate => Pyruvate. ATP + Pyruvate <=> ADP + Phosphoenolpyruvate (R00200, EC 2.7.1.40). Catalysed by pyruvate kinase: GSTUM_00008343001.

Gluconeogenesis, oxaloacetate => fructose-6P (module M00003, complete in this genome):
(1) Oxaloacetate => Phosphoenolpyruvate. ATP + Oxaloacetate <=> ADP + Phosphoenolpyruvate + CO2 (R00341, EC 4.1.1.49). Catalysed by phosphoenolpyruvate carboxykinase (ATP): GSTUM_00006989001.
(2) Phosphoenolpyruvate <=> 2-Phospho-D-glycerate. Reaction R00658 (GSTUM_00009058001), as in step 9 of module M00001.
(3) 2-Phospho-D-glycerate <=> 3-Phospho-D-glycerate. Reaction R01518 (GSTUM_00008020001), as in step 8 of module M00001.
(4) 3-Phospho-D-glycerate <=> 3-Phospho-D-glyceroyl phosphate. Reaction R01512 (GSTUM_00003252001), as in step 7 of module M00001.
(5) 3-Phospho-D-glyceroyl phosphate <=> D-Glyceraldehyde 3-phosphate. Reaction R01061 (GSTUM_00001750001, GSTUM_00009426001), as in step 6 of module M00001.
(6) D-Glyceraldehyde 3-phosphate <=> Glycerone phosphate. Reaction R01015 (GSTUM_00001435001), as in step 5 of module M00001.
(7) Glycerone phosphate + D-Glyceraldehyde 3-phosphate <=> D-Fructose 1,6-bisphosphate. Reaction R01068 (GSTUM_00001447001, GSTUM_00001593001), as in step 4 of module M00001.
(8) D-Fructose 1,6-bisphosphate => D-Fructose 6-phosphate. D-Fructose 1,6-bisphosphate + H2O <=> D-Fructose 6-phosphate + Orthophosphate (R00762, EC 3.1.3.11). Catalysed by fructose-1,6-bisphosphatase I: GSTUM_00000649001.

Pyruvate oxidation, pyruvate => acetyl-CoA (module M00307, complete in this genome):
(1) Pyruvate + Thiamin diphosphate => 2-(alpha-Hydroxyethyl)thiamine diphosphate. Pyruvate + Thiamin diphosphate <=> 2-(alpha-Hydroxyethyl)thiamine diphosphate + CO2 (R00014, EC 1.2.4.1, 4.1.1.1). Catalysed by pyruvate dehydrogenase E1 component subunit alpha: GSTUM_00002455001; pyruvate dehydrogenase E1 component subunit beta: GSTUM_00007537001; pyruvate decarboxylase: GSTUM_00006321001.
(2) 2-(alpha-Hydroxyethyl)thiamine diphosphate + Enzyme N6-(lipoyl)lysine <=> [Dihydrolipoyllysine-residue acetyltransferase] S-acetyldihydrolipoyllysine + Thiamin diphosphate (R03270, EC 1.2.4.1). Catalysed by pyruvate dehydrogenase E1 component subunit alpha: GSTUM_00002455001; pyruvate dehydrogenase E1 component subunit beta: GSTUM_00007537001.
(3) [Dihydrolipoyllysine-residue acetyltransferase] S-acetyldihydrolipoyllysine <=> Acetyl-CoA + Enzyme N6-(dihydrolipoyl)lysine. Acetyl-CoA + Enzyme N6-(dihydrolipoyl)lysine <=> CoA + [Dihydrolipoyllysine-residue acetyltransferase] S-acetyldihydrolipoyllysine (R02569, EC 2.3.1.12). Catalysed by pyruvate dehydrogenase E2 component (dihydrolipoyllysine-residue acetyltransferase): GSTUM_00001753001.
- Alternative to steps 1-3: Pyruvate => Acetyl-CoA. Pyruvate + CoA + NAD+ <=> Acetyl-CoA + CO2 + NADH + H+ (R00209, EC 1.2.1.104). Catalysed by pyruvate dehydrogenase E1 component subunit alpha: GSTUM_00002455001; pyruvate dehydrogenase E1 component subunit beta: GSTUM_00007537001; dihydrolipoyl dehydrogenase: GSTUM_00007439001; pyruvate dehydrogenase E2 component (dihydrolipoyllysine-residue acetyltransferase): GSTUM_00001753001.
(4) Enzyme N6-(dihydrolipoyl)lysine <=> Enzyme N6-(lipoyl)lysine. Enzyme N6-(dihydrolipoyl)lysine + NAD+ <=> Enzyme N6-(lipoyl)lysine + NADH + H+ (R07618, EC 1.8.1.4). Catalysed by dihydrolipoyl dehydrogenase: GSTUM_00007439001.

Further reactions:
- alpha-D-Glucose <=> beta-D-Glucose (R01602, EC 5.1.3.3). Catalysed by aldose 1-epimerase: GSTUM_00005772001.
- beta-D-Glucose => beta-D-Glucose 6-phosphate. ATP + beta-D-Glucose <=> ADP + beta-D-Glucose 6-phosphate (R01600, EC 2.7.1.1). Catalysed by hexokinase: GSTUM_00006856001.
- alpha-D-Glucose 6-phosphate <=> beta-D-Glucose 6-phosphate (R02739, EC 5.1.3.15, 5.3.1.9). Catalysed by glucose-6-phosphate 1-epimerase: GSTUM_00000424001; glucose-6-phosphate isomerase: GSTUM_00009036001.
- alpha-D-Glucose 6-phosphate <=> beta-D-Fructose 6-phosphate (R02740, EC 5.3.1.9). Catalysed by glucose-6-phosphate isomerase: GSTUM_00009036001.
- Acetate => Acetyl-CoA. ATP + Acetate + CoA <=> AMP + Diphosphate + Acetyl-CoA (R00235, EC 6.2.1.1). Catalysed by acetyl-CoA synthetase: GSTUM_00002338001.
- 2-(alpha-Hydroxyethyl)thiamine diphosphate => Acetaldehyde. Acetaldehyde + Thiamin diphosphate <=> 2-(alpha-Hydroxyethyl)thiamine diphosphate (R00755, EC 4.1.1.1). Catalysed by pyruvate decarboxylase: GSTUM_00006321001.
- Acetaldehyde <=> Acetate. Acetaldehyde + NAD+ + H2O <=> Acetate + NADH + H+ (R00710, EC 1.2.1.3). Catalysed by aldehyde dehydrogenase (NAD+): GSTUM_00004330001.
- Ethanol <=> Acetaldehyde. Ethanol + NADP+ <=> Acetaldehyde + NADPH + H+ (R00746, EC 1.1.1.2). Catalysed by alcohol dehydrogenase (NADP+): GSTUM_00001645001.
- Ethanol <=> Acetaldehyde. Ethanol + NAD+ <=> Acetaldehyde + NADH + H+ (R00754, EC 1.1.1.1). Catalysed by S-(hydroxymethyl)glutathione dehydrogenase / alcohol dehydrogenase: GSTUM_00005441001; alcohol dehydrogenase, propanol-preferring: GSTUM_00006862001.
- D-Glucose 1-phosphate <=> alpha-D-Glucose 6-phosphate (R00959, EC 5.4.2.2). Catalysed by phosphoglucomutase: GSTUM_00001433001, GSTUM_00007514001.

Compounds on the reference map, across all species:
Pyruvate; Acetyl-CoA; D-Glucose; Acetate; Oxaloacetate; Thiamin diphosphate; Phosphoenolpyruvate; Acetaldehyde; D-Fructose 6-phosphate; D-Glucose 1-phosphate; Glycerone phosphate; D-Glyceraldehyde 3-phosphate; (S)-Lactate; 3-Phospho-D-glycerate; beta-D-Glucose; 3-Phospho-D-glyceroyl phosphate; alpha-D-Glucose; D-Fructose 1,6-bisphosphate; Ethanol; 2-Phospho-D-glycerate; alpha-D-Glucose 6-phosphate; 2,3-Bisphospho-D-glycerate; beta-D-Glucose 6-phosphate; Salicin; 2-(alpha-Hydroxyethyl)thiamine diphosphate; Arbutin; Arbutin 6-phosphate; Salicin 6-phosphate; Enzyme N6-(lipoyl)lysine; Enzyme N6-(dihydrolipoyl)lysine; [Dihydrolipoyllysine-residue acetyltransferase] S-acetyldihydrolipoyllysine

Modules complete in this genome:
- Glycolysis, core module involving three-carbon compounds (M00002)
- Gluconeogenesis, oxaloacetate => fructose-6P (M00003)
- Glycolysis (Embden-Meyerhof pathway), glucose => pyruvate (M00001)
- Pyruvate oxidation, pyruvate => acetyl-CoA (M00307)

Related pathways:
- Citrate cycle (TCA cycle); Pentose phosphate pathway; Starch and sucrose metabolism; Pyruvate metabolism; Propanoate metabolism; Carbon fixation by Calvin cycle
